# Aipl1
Organism: Rattus norvegicus (translated from human by orthology)
Evidence: text mining, prediction, high-throughput screens or automatic expansion of pathway diagrams; not curated as such by hand
Identifier: Q9JLG9
Protein name: Aryl-hydrocarbon-interacting protein-like 1

Text-mined or predicted regulation:
- Transcription factors without a cited paper, each regulates transcription of Aipl1: A0A8I5ZMQ8, Epas1, Esr1, Ets1, Foxa1, Foxp1, Gata2, Gata3, Hnf4a [PAZAR, DoRothEA confidence D]; Fos [HOCOMOCO, PAZAR, DoRothEA confidence C]; Tfap2c [JASPAR, PAZAR, DoRothEA confidence C]